Energy Metabolism in Solitalea canadensis DSM 3403
Subsystem of EMBL GEMs Solitalea canadensis DSM 3403, a genome-scale metabolic model of Solitalea canadensis DSM 3403. It holds 4 reactions and 1 gene.
The model file names no subsystems; reactions are grouped by the subsystem or pathway that their identifiers have in BiGG, VMH, KEGG or MetaCyc, so a group may be only a fragment of its pathway.

- 2 Fe3+ [extracellular space] + Ubiquinol [cytosol] => 2 Fe2+ [extracellular space] + 2 H+ [extracellular space] + Ubiquinone [cytosol]. Quinon:iron(III) oxidoreductase, no gene assigned.
- 2 Flavodoxin reduced + H+ + NADH + 2 NADP+ <=> 2 Flavodoxin semi oxidized + NAD+ + 2 NADPH in the cytosol. Flavodoxin : nadp reductase, no gene assigned.
- 3 H+ + NADH + Ferredoxin (reduced form 4:2) => 2 H2 + NAD+ + Ferredoxin (oxidized form 4:2) in the cytosol. Ferredoxin NADH linked hydrogenase, no gene assigned.
- 3 H+ [cytosol] + NADH [cytosol] + Ubiquinone [cytosol] => NAD+ [cytosol] + 2 H+ [extracellular space] + Ubiquinol [cytosol]. NADH dehydrogenase, encoded by WP_014681373.1.